Organism: Vanilla planifolia
Source: MapMan bin assignment (PLAZA 5.0)

Genes assigned to this bin (5):
HPP92_002587 HPP92_003839 HPP92_003843 HPP92_007461 HPP92_017280

MapMan bin: Cellular respiration > glycolysis > cytosolic glycolysis > phosphofructokinase activities > pyrophosphate-dependent phosphofructokinase
Identifier: 2.1.1.1.2
Parent bin: Cellular respiration > glycolysis > cytosolic glycolysis > phosphofructokinase activities
